Organism: Solanum lycopersicum
Source: MapMan bin assignment (PLAZA 5.0)

Genes assigned to this bin (2):
- Solyc08g061880.2
- Solyc04g080930.4

MapMan bin: Protein translocation > peroxisome > importomer translocation system > receptor polyubiquitination system > component Pex10
Identifier: 23.4.1.4.2
Parent bin: Protein translocation > peroxisome > importomer translocation system > receptor polyubiquitination system
